# Valine, leucine and isoleucine biosynthesis - Ethanoligenens harbinense
KEGG pathway eha00290
Organism: Ethanoligenens harbinense (Prokaryotes > Bacteria > Clostridia > Ethanoligenens)
The steps and any description are KEGG's general ones. This genome's genes are matched to them by orthology.
Class: Metabolism > Amino acid metabolism

## Valine/isoleucine biosynthesis, pyruvate => valine / 2-oxobutanoate => isoleucine (module M00019, complete in this genome)
1. Pyruvate => (S)-2-Acetolactate. (S)-2-Acetolactate + CO2 <=> 2 Pyruvate (R00226, EC 2.2.1.6). Catalysed by acetolactate synthase I/II/III large subunit: Ethha_0181, Ethha_0929; acetolactate synthase I/III small subunit: Ethha_0182.
2. (S)-2-Acetolactate <=> 3-Hydroxy-3-methyl-2-oxobutanoic acid (R05071, EC 1.1.1.86). Catalysed by ketol-acid reductoisomerase: Ethha_0183.
3. 3-Hydroxy-3-methyl-2-oxobutanoic acid <=> (R)-2,3-Dihydroxy-3-methylbutanoate. (R)-2,3-Dihydroxy-3-methylbutanoate + NADP+ <=> 3-Hydroxy-3-methyl-2-oxobutanoic acid + NADPH + H+ (R04440, EC 1.1.1.86). Catalysed by ketol-acid reductoisomerase: Ethha_0183.
* Alternative to steps 2-3: (S)-2-Acetolactate => (R)-2,3-Dihydroxy-3-methylbutanoate. (R)-2,3-Dihydroxy-3-methylbutanoate + NADP+ <=> (S)-2-Acetolactate + NADPH + H+ (R04439, EC 1.1.1.86). Catalysed by ketol-acid reductoisomerase: Ethha_0183.
4. (R)-2,3-Dihydroxy-3-methylbutanoate => 3-Methyl-2-oxobutanoic acid. (R)-2,3-Dihydroxy-3-methylbutanoate <=> 3-Methyl-2-oxobutanoic acid + H2O (R04441, EC 4.2.1.9). Catalysed by dihydroxy-acid dehydratase: Ethha_0153.
5. 3-Methyl-2-oxobutanoic acid => L-Valine. L-Valine + 2-Oxoglutarate <=> 3-Methyl-2-oxobutanoic acid + L-Glutamate (R01214, EC 2.6.1.42). Catalysed by branched-chain amino acid aminotransferase: Ethha_0709.
6. New starting compound: 2-Oxobutanoate => (S)-2-Aceto-2-hydroxybutanoate. Pyruvate + 2-Oxobutanoate <=> (S)-2-Aceto-2-hydroxybutanoate + CO2 (R08648, EC 2.2.1.6). Catalysed by acetolactate synthase I/II/III large subunit: Ethha_0181, Ethha_0929; acetolactate synthase I/III small subunit: Ethha_0182.
7. (S)-2-Aceto-2-hydroxybutanoate <=> (R)-3-Hydroxy-3-methyl-2-oxopentanoate (R05069, EC 1.1.1.86). Catalysed by ketol-acid reductoisomerase: Ethha_0183.
8. (R)-3-Hydroxy-3-methyl-2-oxopentanoate <=> (R)-2,3-Dihydroxy-3-methylpentanoate. (R)-2,3-Dihydroxy-3-methylpentanoate + NADP+ <=> (R)-3-Hydroxy-3-methyl-2-oxopentanoate + NADPH + H+ (R05068, EC 1.1.1.86). Catalysed by ketol-acid reductoisomerase: Ethha_0183.
9. (R)-2,3-Dihydroxy-3-methylpentanoate => (S)-3-Methyl-2-oxopentanoic acid. (R)-2,3-Dihydroxy-3-methylpentanoate <=> (S)-3-Methyl-2-oxopentanoic acid + H2O (R05070, EC 4.2.1.9). Catalysed by dihydroxy-acid dehydratase: Ethha_0153.
10. (S)-3-Methyl-2-oxopentanoic acid => L-Isoleucine. L-Isoleucine + 2-Oxoglutarate <=> (S)-3-Methyl-2-oxopentanoic acid + L-Glutamate (R02199, EC 2.6.1.42). Catalysed by branched-chain amino acid aminotransferase: Ethha_0709.

## Leucine biosynthesis, 2-oxoisovalerate => 2-oxoisocaproate (module M00432, complete in this genome)
1. 3-Methyl-2-oxobutanoic acid + Acetyl-CoA => alpha-Isopropylmalate. alpha-Isopropylmalate + CoA <=> Acetyl-CoA + 3-Methyl-2-oxobutanoic acid + H2O (R01213, EC 2.3.3.13). Catalysed by 2-isopropylmalate synthase: Ethha_0928, Ethha_0972, Ethha_2608.
2. alpha-Isopropylmalate <=> (2R,3S)-3-Isopropylmalate. alpha-Isopropylmalate <=> 2-Isopropylmaleate + H2O (R03968, EC 4.2.1.33). Catalysed by 3-isopropylmalate/(R)-2-methylmalate dehydratase large subunit: Ethha_0927; 3-isopropylmalate/(R)-2-methylmalate dehydratase small subunit: Ethha_0926. Then: (2R,3S)-3-Isopropylmalate <=> 2-Isopropylmaleate + H2O (R04001, EC 4.2.1.33). Catalysed by 3-isopropylmalate/(R)-2-methylmalate dehydratase large subunit: Ethha_0927; 3-isopropylmalate/(R)-2-methylmalate dehydratase small subunit: Ethha_0926.
3. (2R,3S)-3-Isopropylmalate => 4-Methyl-2-oxopentanoate. (2R,3S)-3-Isopropylmalate + NAD+ <=> (2S)-2-Isopropyl-3-oxosuccinate + NADH + H+ (R04426, EC 1.1.1.85). Catalysed by 3-isopropylmalate dehydrogenase: Ethha_0925. Then: 4-Methyl-2-oxopentanoate + CO2 <=> (2S)-2-Isopropyl-3-oxosuccinate (R01652). Non-enzymatic.

## Isoleucine biosynthesis, pyruvate => 2-oxobutanoate (module M00535, partly present)
1. Pyruvate => (R)-2-Methylmalate. Reaction R07399. No gene is listed for this step.
2. (R)-2-Methylmalate => 2-Methylmaleate. (R)-2-Methylmalate <=> 2-Methylmaleate + H2O (R03896, EC 4.2.1.35). Catalysed by 3-isopropylmalate/(R)-2-methylmalate dehydratase large subunit: Ethha_0927; 3-isopropylmalate/(R)-2-methylmalate dehydratase small subunit: Ethha_0926.
3. 2-Methylmaleate => D-erythro-3-Methylmalate. 2-Methylmaleate + H2O <=> D-erythro-3-Methylmalate (R03898, EC 4.2.1.35). Catalysed by 3-isopropylmalate/(R)-2-methylmalate dehydratase large subunit: Ethha_0927; 3-isopropylmalate/(R)-2-methylmalate dehydratase small subunit: Ethha_0926.
4. D-erythro-3-Methylmalate => 2-Oxobutanoate. 2-Oxobutanoate + CO2 + NADH + H+ <=> D-erythro-3-Methylmalate + NAD+ (R00994, EC 1.1.1.85). Catalysed by 3-isopropylmalate dehydrogenase: Ethha_0925.

## Further reactions
* L-Threonine => 2-Oxobutanoate. L-Threonine <=> 2-Oxobutanoate + Ammonia (R00996, EC 4.3.1.19). Catalysed by threonine dehydratase: Ethha_2242.
* L-Leucine <=> 4-Methyl-2-oxopentanoate. L-Leucine + 2-Oxoglutarate <=> 4-Methyl-2-oxopentanoate + L-Glutamate (R01090, EC 2.6.1.42). Catalysed by branched-chain amino acid aminotransferase: Ethha_0709.

## Modules complete in this genome
* Valine/isoleucine biosynthesis, pyruvate => valine / 2-oxobutanoate => isoleucine (M00019)
* Isoleucine biosynthesis, threonine => 2-oxobutanoate => isoleucine (M00570)
* Leucine biosynthesis, 2-oxoisovalerate => 2-oxoisocaproate (M00432)
